Organism: Luteibacter rhizovicinus DSM 16549. Proteins placed by automatic annotation (unreviewed entries).

Sub-pathway: phosphatidylglycerol from CDP-diacylglycerol
Step 2 of 2: phosphatidylglycerophosphatase (EC 3.1.3.27). Genes: BJI69_02925 (A0A0G9H1C4)
  a 1,2-diacyl-sn-glycero-3-phospho-(1'-sn-glycero-3'-phosphate) + H2O = a 1,2-diacyl-sn-glycero-3-phospho-(1'-sn-glycerol) + phosphate [RHEA:33751]

Pathway: phosphatidylglycerol biosynthesis (phospholipid metabolism) in Luteibacter rhizovicinus DSM 16549.
